Organism: Mus musculus (translated from human by orthology)

Regulation collected from pathway and interaction resources:
- Phosphorylation at Thr23 by Akt1 [HPRD, KEA, NCI-PID, PhosphoSite, Reactome, SIGNOR, dbPTM, phosphoELM; PMID 10485710, 12048203, 17570479, 18515365, 19609947, 19088076]; Sgk1 [REACH, SIGNOR; PMID 19088076]; Akt2 [SIGNOR; PMID 19609947]; Akt3 [Reactome, SIGNOR; PMID 19609947]; Pdk1 [HPRD, PhosphoSite, phosphoELM]
- Phosphorylation at Ser176 by Map3k14 [HPRD, KEA, NCI-PID, PhosphoSite, REACH, RLIMS-P, Reactome, SIGNOR, Sparser, dbPTM; PMID 16286467, 18515365, 9520446, 9819420, 10209157, 10229185, 11239468, 12556537, 16691505, 17967430, 20685151, 23915189, 26948423, 33187137, 33375283]; Prkcq [HPRD, KEA, PhosphoSite; PMID 17363905]
- Phosphorylation at Ser180 by Map3k14 [HPRD, KEA, NCI-PID, PhosphoSite, REACH, Reactome, SIGNOR, Sparser; PMID 16286467, 9819420, 11239468, 12556537, 16691505, 26948423, 33187137, 9520446]; Sgk1 [REACH, Sparser, dbPTM; PMID 19088076]; Prkcq [HPRD, KEA, PhosphoSite; PMID 17363905]

Target: Chuk
Identifier: Q60680
Protein name: Inhibitor of nuclear factor kappa-B kinase subunit alpha